One subsystem of AGORA2 Ruminococcaceae bacterium D16, a genome-scale metabolic model of Ruminococcaceae bacterium D16, version 2.01: 11 reactions and 16 genes.

1. 3-deoxy-D-arabino-heptulosonate 7-phosphate synthetase, EC 4.1.2.15
   D-Erythrose 4-phosphate + Water + Phosphoenolpyruvate => 2-Dehydro-3-deoxy-D-arabino-heptonate 7-phosphate + hydrogenphosphate  (cytosol)
   Genes: 552398.3.peg.1445

2. 3-dehydroquinate synthase, EC 4.2.3.4
   2-Dehydro-3-deoxy-D-arabino-heptonate 7-phosphate => 3-Dehydroquinate + hydrogenphosphate  (cytosol)
   Genes: 552398.3.peg.1447

3. 3-dehydroquinate dehydratase, irreversible, EC 4.2.1.10
   3-Dehydroquinate => 3-Dehydroshikimate + Water  (cytosol)
   Genes: 552398.3.peg.1452

4. shikimate dehydrogenase, EC 1.1.1.25
   3-Dehydroshikimate + proton + Nicotinamide adenine dinucleotide phosphate - reduced <=> Nicotinamide adenine dinucleotide phosphate + Shikimate  (cytosol)
   Genes: 552398.3.peg.1451

5. shikimate kinase, EC 2.7.1.71
   ATP + Shikimate => ADP + proton + Shikimate 5-phosphate  (cytosol)
   Genes: 552398.3.1451_1.peg or 552398.3.179_5.peg

6. 3-phosphoshikimate 1-carboxyvinyltransferase, EC 2.5.1.19
   Phosphoenolpyruvate + Shikimate 5-phosphate <=> 5-O-(1-Carboxyvinyl)-3-phosphoshikimate + hydrogenphosphate  (cytosol)
   Genes: 552398.3.1448.peg

7. chorismate synthase, EC 4.2.3.5
   5-O-(1-Carboxyvinyl)-3-phosphoshikimate => chorismate + hydrogenphosphate  (cytosol)
   Genes: 552398.3.1449_9.peg

8. chorismate mutase, EC 5.4.99.5
   chorismate => Prephenate  (cytosol)
   Genes: 552398.3.1450_10_13.peg

9. L-arogenate:2-oxoglutarate aminotransferase, EC 2.6.1.57
   L-Arogenate + Oxaloacetate <=> L-aspartate + Prephenate  (cytosol)
   Genes: 552398.3.1536_21.peg or 552398.3.1629_21.peg or 552398.3.2324_21.peg or 552398.3.255_20.peg or 552398.3.2890_21.peg or 552398.3.3027_16_21.peg or 552398.3.3027_16_21.peg or 552398.3.818_21.peg

10. prephenate dehydratase, EC 4.2.1.51
   proton + Prephenate => Carbon dioxide + Water + keto-phenylpyruvate  (cytosol)
   Genes: 552398.3.1450_10_13.peg

11. Phenylalanine Transaminase, EC 2.6.1.1, 2.6.1.42, 2.6.1.5, 2.6.1.57, 2.6.1.58, 2.6.1.9
   2-Oxoglutarate + L-phenylalanine <=> L-glutamate + keto-phenylpyruvate  (cytosol)
   Genes: 552398.3.1536_21.peg or 552398.3.1629_21.peg or 552398.3.2324_21.peg or 552398.3.255_20.peg or 552398.3.2890_21.peg or 552398.3.3027_16_21.peg or 552398.3.3027_16_21.peg or 552398.3.818_21.peg

Subsystem: Phenylalanine metabolism